Urate degradation in Phellinidium pouzarii

Class: Purine metabolism. Proteins placed by automatic annotation (unreviewed entries).

Other members. Genes: EW145_g2310 (A0A4V3XDA3)
